Ubiquinone and other terpenoid-quinone biosynthesis - Akkermansia biwaensis
KEGG pathway abiw00130
Organism: Akkermansia biwaensis (Prokaryotes > Bacteria > Verrucomicrobiota > Akkermansia)
Projected from a reference pathway through KEGG orthologs, so not all of it need apply to this organism.
Class: Metabolism > Metabolism of cofactors and vitamins

## Menaquinone biosynthesis, chorismate (+ polyprenyl-PP) => menaquinol (module M00116, partly present)
(1) Chorismate <=> Isochorismate (R01717, EC 5.4.4.2). Catalysed by menaquinone-specific isochorismate synthase: Abiwalacus_22180.
(2) Isochorismate => 2-Succinyl-5-enolpyruvyl-6-hydroxy-3-cyclohexene-1-carboxylate. Isochorismate + 2-Oxoglutarate <=> 2-Succinyl-5-enolpyruvyl-6-hydroxy-3-cyclohexene-1-carboxylate + CO2 (R08165, EC 2.2.1.9). Catalysed by 2-succinyl-5-enolpyruvyl-6-hydroxy-3-cyclohexene-1-carboxylate synthase: menD (Abiwalacus_21560).
(3) 2-Succinyl-5-enolpyruvyl-6-hydroxy-3-cyclohexene-1-carboxylate => (1R,6R)-6-Hydroxy-2-succinylcyclohexa-2,4-diene-1-carboxylate. Reaction R08166. No gene is listed for this step.
(4) (1R,6R)-6-Hydroxy-2-succinylcyclohexa-2,4-diene-1-carboxylate => 2-Succinylbenzoate. Reaction R04031. No gene is listed for this step.
(5) 2-Succinylbenzoate => 2-Succinylbenzoyl-CoA. Reaction R04030. No gene is listed for this step.
(6) 2-Succinylbenzoyl-CoA <=> 1,4-Dihydroxy-2-naphthoyl-CoA. 2-Succinylbenzoyl-CoA <=> 1,4-Dihydroxy-2-naphthoyl-CoA + H2O (R07263, EC 4.1.3.36). Catalysed by naphthoate synthase: menB (Abiwalacus_05990).
(7) 1,4-Dihydroxy-2-naphthoyl-CoA => 1,4-Dihydroxy-2-naphthoate. Reaction R07262. No gene is listed for this step.
(8) 1,4-Dihydroxy-2-naphthoate + all-trans-Polyprenyl diphosphate => Demethylmenaquinol. all-trans-Polyprenyl diphosphate + 1,4-Dihydroxy-2-naphthoate <=> Demethylmenaquinol + Diphosphate + CO2 (R10757, EC 2.5.1.74). Catalysed by 1,4-dihydroxy-2-naphthoate polyprenyltransferase: Abiwalacus_02670.
(9) Demethylmenaquinol => Menaquinol. Demethylmenaquinol + S-Adenosyl-L-methionine <=> Menaquinol + S-Adenosyl-L-homocysteine (R09736, EC 2.1.1.163). Catalysed by demethylmenaquinone methyltransferase / 2-methoxy-6-polyprenyl-1,4-benzoquinol methylase: menG (Abiwalacus_19170).

## Further reactions
2-Methoxy-6-all-trans-polyprenyl-1,4-benzoquinol => 5-Methoxy-2-methyl-3-(all-trans-polyprenyl)benzene-1,4-diol. S-Adenosyl-L-methionine + 2-Methoxy-6-all-trans-polyprenyl-1,4-benzoquinol <=> S-Adenosyl-L-homocysteine + 5-Methoxy-2-methyl-3-(all-trans-polyprenyl)benzene-1,4-diol (R09737, EC 2.1.1.201). Catalysed by demethylmenaquinone methyltransferase / 2-methoxy-6-polyprenyl-1,4-benzoquinol methylase: menG.
2-Polyprenyl-6-methoxy-1,4-benzoquinone + S-Adenosyl-L-methionine <=> 2-Polyprenyl-3-methyl-6-methoxy-1,4-benzoquinone + S-Adenosyl-L-homocysteine (R08774). Catalysed by demethylmenaquinone methyltransferase / 2-methoxy-6-polyprenyl-1,4-benzoquinol methylase: menG.
